Putrescine degradation in Oryzias latipes

Class: Amine and polyamine degradation. Proteins placed by automatic annotation (unreviewed entries).

Sub-pathway: N-acetylputrescine from putrescine
Step 1 of 1: diamine N-acetyltransferase (EC 2.3.1.57). Genes: sat1b (H2LBP3)
  an alkane-alpha,omega-diamine + acetyl-CoA = an N-acetylalkane-alpha,omega-diamine + CoA + H(+) [RHEA:11116]
  spermidine + acetyl-CoA = N(1)-acetylspermidine + CoA + H(+) [RHEA:28150]
  spermine + acetyl-CoA = N(1)-acetylspermine + CoA + H(+) [RHEA:33099]
